Gut microbiome atlas model msp_0217: Lysine degradation
Organism: Bacteroides ndongoniae (metagenomic species pangenome msp_0217)
4 reactions.
The model file names no subsystems; reactions are grouped by the subsystem or pathway that their identifiers have in BiGG, VMH, KEGG or MetaCyc, so a group may be only a fragment of its pathway.

- L-Lysine + H+ → CO2 + Cadaverine in the cytosol. L-Lysine carboxy-lyase (EC 4.1.1.18), no gene assigned.
- Butyryl-CoA + Acetoacetate ⇌ Butyrate + Acetoacetyl-CoA in the cytosol. Butanoyl-CoA:acetoacetate CoA-transferase (EC 2.8.3.9), no gene assigned.
- Glycine + 4-Trimethylammoniobutanal ⇌ 3-Hydroxy-N6,N6,N6-trimethyl-L-lysine in the cytosol. 5,10-Methylenetetrahydrofolate:glycine hydroxymethyltransferase (EC 2.1.2.1, 4.1.2.-), no gene assigned.
- NADH + NH3 + H+ + (S)-5-Amino-3-oxohexanoate → H2O + NAD + (3S,5S)-3,5-Diaminocaproate in the cytosol. L-erythro-3,5-diaminohexanoate:NAD+ oxidoreductase (deaminating) (EC 1.4.1.11), no gene assigned.